Tetrahydrofolylpolyglutamate biosynthesis in Cyanoderma ruficeps

Class: Cofactor biosynthesis. Proteins placed by automatic annotation (unreviewed entries).

Member: tetrahydrofolate synthase (EC 6.3.2.17). Genes: ENSCRFG00000014853.1 (A0A8C3RDJ4)
  (6S)-5,6,7,8-tetrahydrofolyl-(gamma-L-Glu)(n) + L-glutamate + ATP = (6S)-5,6,7,8-tetrahydrofolyl-(gamma-L-Glu)(n+1) + ADP + phosphate + H(+) [RHEA:10580]
